Organism: Fluviispira sanaruensis. Proteins placed by automatic annotation (unreviewed entries).

Member: D-glycero-beta-D-manno-heptose-7-phosphate kinase (EC 2.7.1.167); D-glycero-beta-D-manno-heptose 1-phosphate adenylyltransferase (EC 2.7.7.70). Genes: hldE (JCM31447_05690, A0A4P2VHE9)
  D-glycero-beta-D-manno-heptose 7-phosphate + ATP = D-glycero-beta-D-manno-heptose 1,7-bisphosphate + ADP + H(+) [RHEA:27473]
  D-glycero-beta-D-manno-heptose 1-phosphate + ATP + H(+) = ADP-D-glycero-beta-D-manno-heptose + diphosphate [RHEA:27465]
Member: lipid IVA 3-deoxy-D-manno-octulosonic acid transferase (EC 2.4.99.12). Genes: JCM31447_00180 (A0A4P2VID5)
  lipid IVA (E. coli) + CMP-3-deoxy-beta-D-manno-octulosonate = alpha-Kdo-(2->6)-lipid IVA (E. coli) + CMP + H(+) [RHEA:28066]

Pathway: LPS core biosynthesis (bacterial outer membrane biogenesis) in Fluviispira sanaruensis.
